L-serine biosynthesis in Candidatus Accumulibacter regalis

Class: Amino-acid biosynthesis. Proteins placed by automatic annotation (unreviewed entries).

Sub-pathway: L-serine from 3-phospho-D-glycerate
Step 1 of 3: phosphoglycerate dehydrogenase (EC 1.1.1.95); 2-oxoglutarate reductase (EC 1.1.1.399). Genes: serA (AW11_00974, A0A011PS88)
  (2R)-3-phosphoglycerate + NAD(+) = 3-phosphooxypyruvate + NADH + H(+) [RHEA:12641]
  (R)-2-hydroxyglutarate + NAD(+) = 2-oxoglutarate + NADH + H(+) [RHEA:49612]
Step 2 of 3: phosphoserine transaminase (EC 2.6.1.52). Genes: serC (AW11_00975, A0A011QLQ4)
  O-phospho-L-serine + 2-oxoglutarate = 3-phosphooxypyruvate + L-glutamate [RHEA:14329]
